L-threonine biosynthesis in Phytohabitans houttuyneae

Class: Amino-acid biosynthesis. Proteins placed by automatic annotation (unreviewed entries).

Sub-pathway: L-threonine from L-aspartate
Step 1 of 5: aspartate kinase (EC 2.7.2.4). Genes: Phou_005460 (A0A6V8K321), Phou_042910 (A0A6V8KCF7)
  L-aspartate + ATP = 4-phospho-L-aspartate + ADP [RHEA:23776]
Step 2 of 5: aspartate-semialdehyde dehydrogenase (EC 1.2.1.11). Genes: asd (Phou_042920, A0A6V8K4K0)
  L-aspartate 4-semialdehyde + phosphate + NADP(+) = 4-phospho-L-aspartate + NADPH + H(+) [RHEA:24284]
Step 3 of 5: homoserine dehydrogenase (EC 1.1.1.3). Genes: Phou_093170 (A0A6V8KTJ8)
  L-homoserine + NAD(+) = L-aspartate 4-semialdehyde + NADH + H(+) [RHEA:15757]
  L-homoserine + NADP(+) = L-aspartate 4-semialdehyde + NADPH + H(+) [RHEA:15761]
Step 4 of 5: homoserine kinase (EC 2.7.1.39). Genes: thrB (Phou_093230, A0A6V8KIX6)
  L-homoserine + ATP = O-phospho-L-homoserine + ADP + H(+) [RHEA:13985]
Step 5 of 5: threonine synthase (EC 4.2.3.1). Genes: Phou_093180 (A0A6V8KR90)
  O-phospho-L-homoserine + H2O = L-threonine + phosphate [RHEA:10840]
